Hallmark of cancer: metastasis and epithelial-to-mesenchymal transition
Organism: Equus caballus. WikiPathways WP5469.
This pathway was inferred from Homo sapiens pathway WP5469.gpml (WP5469_r141972) with a 84.0% conversion rate.
Classified as: cancer pathway

Epithelial-to-mesenchymal transition (EMT) is a hallmark of cancer metastasis. EMT is a process that allows epithelial cells to lose their epithelial characteristics and gain mesenchymal features, which makes them more invasive and migratory. This process is a key part of tumor progression and metastasis. EMT gives cancer cells stem-cell properties and makes them resistant to chemotherapy drugs.

How the pathway is wired (the order is not curated; it follows the arrows of the diagram):
1. Hypoxia -> Epigenetic Histone Modifiers (HDAC1, SUZ12, SUV39H1, HDAC2, SIRT1, EZH2, KDM1A, EHMT2)
2. Epigenetic Histone Modifiers (HDAC1, SUZ12, SUV39H1, HDAC2, SIRT1, EZH2, KDM1A, EHMT2) -| CDH1 [nucleus]
3. CDH1 [nucleus] -> E-Cadherin
4. Asparagine -> Non-promoter Binding EMT-TFs (TWIST1, FOXC2, GSC2, TCF4, SIX1, PRRX1)
5. Asparagine -> EMT-TF for binding CDH1 Promoter (KLF8, E47, ZEB1, ZEB2, SNAI1, SNAI2, Brachyury)
6. Non-promoter Binding EMT-TFs (TWIST1, FOXC2, GSC2, TCF4, SIX1, PRRX1) -| (ELF3, ELF5, GRHL2)
7. (ELF3, ELF5, GRHL2) -> CDH1 [nucleus]
8. EMT-TF for binding CDH1 Promoter (KLF8, E47, ZEB1, ZEB2, SNAI1, SNAI2, Brachyury) -| (ELF3, ELF5, GRHL2)
9. EMT-TF for binding CDH1 Promoter (KLF8, E47, ZEB1, ZEB2, SNAI1, SNAI2, Brachyury) -| Claudins [nucleus]
10. EMT-TF for binding CDH1 Promoter (KLF8, E47, ZEB1, ZEB2, SNAI1, SNAI2, Brachyury) -| CDH1 [nucleus]
11. Claudins [nucleus] -> EC1/2
12. TWIST1 [nucleus] -> Epigenetic Histone Modifiers (HDAC1, SUZ12, SUV39H1, HDAC2, SIRT1, EZH2, KDM1A, EHMT2)
13. ZEB2 [nucleus] -> Epigenetic Histone Modifiers (HDAC1, SUZ12, SUV39H1, HDAC2, SIRT1, EZH2, KDM1A, EHMT2)
14. SNAI1 [nucleus] -> Epigenetic Histone Modifiers (HDAC1, SUZ12, SUV39H1, HDAC2, SIRT1, EZH2, KDM1A, EHMT2)
15. ZEB1 [nucleus] -> Epigenetic Histone Modifiers (HDAC1, SUZ12, SUV39H1, HDAC2, SIRT1, EZH2, KDM1A, EHMT2)
16. SNAI2 [nucleus] -> Epigenetic Histone Modifiers (HDAC1, SUZ12, SUV39H1, HDAC2, SIRT1, EZH2, KDM1A, EHMT2)
17. TGFB1 -> KDM1A [nucleus]

Members (24): ELF3, KLF8, CDH1, HDAC1, TWIST1, SUZ12, SUV39H1, TGFB1, ZEB1, ZEB2, SNAI1, SNAI2, FOXC2, GSC2, TCF4, SIX1, PRRX1, ELF5, GRHL2, HDAC2, SIRT1, EZH2, KDM1A, EHMT2

Notes on components:
- CDH1: CDH1 Promoter is inhibited
- TGFB1: "TGF-β" originally